Ubiquinone and other terpenoid-quinone biosynthesis in unclassified Christensenellaceae-Catabacteriaceae (metagenomic species pangenome msp_1743)
Subsystem of Gut microbiome atlas model msp_1743, a genome-scale metabolic model of unclassified Christensenellaceae-Catabacteriaceae (metagenomic species pangenome msp_1743). It holds 7 reactions.
The model file names no subsystems; reactions are grouped by the subsystem or pathway that their identifiers have in BiGG, VMH, KEGG or MetaCyc, so a group may be only a fragment of its pathway.

1. L-Tyrosine:2-oxoglutarate aminotransferase (rxn00527), EC 2.6.1.1, 2.6.1.1, 2.6.1.9, 2.6.1.5, 2.6.1.57, 2.6.1.9
   2-Oxoglutarate + L-Tyrosine ⇌ L-Glutamate + p-hydroxyphenylpyruvate  (cytosol)

2. rxn03397, EC 2.1.1.-
   S-Adenosyl-L-methionine + 2-Octaprenyl-6-methoxy-1,4-benzoquinone → S-Adenosyl-homocysteine + H+ + 2-Octaprenyl-3-methyl-6-methoxy-1,4-benzoquinone  (cytosol)

3. rxn04674, EC 2.1.1.-
   S-Adenosyl-L-methionine + Demethylphylloquinone → S-Adenosyl-homocysteine + H+ + Vitamin K1  (cytosol)

4. S-adenosyl-L-methionine:gamma-tocopherol 5-O-methyltransferase (rxn05004), EC 2.1.1.95
   S-Adenosyl-L-methionine + gamma-Tocopherol → S-Adenosyl-homocysteine + H+ + Vitamin E  (cytosol)

5. s-adenosylmethione:2-demethylmenaquinol methyltransferase (rxn06831), EC 2.1.1.-
   S-Adenosyl-L-methionine + H+ + 2dmmq7 → S-Adenosyl-homocysteine + mql7  (cytosol)

6. rxn07335, EC 2.1.1.95
   S-Adenosyl-L-methionine + delta-Tocopherol → S-Adenosyl-homocysteine + H+ + beta-Tocopherol  (cytosol)

7. 2-succinyl-6-hydroxy-2,4-cyclohexadiene-1-carboxylate synthase (rxn11703), EC 4.2.99.20
   2-Succinyl-5-enolpyruvyl-6-hydroxy-3-cyclohexene-1-carboxylate → Pyruvate + SHCHC  (cytosol)